Biotin biosynthesis in Polynucleobacter meluiroseus

Class: Cofactor biosynthesis. Proteins placed by automatic annotation (unreviewed entries).

Sub-pathway: 7,8-diaminononanoate from 8-amino-7-oxononanoate (SAM route)
Step 1 of 1: adenosylmethionine--8-amino-7-oxononanoate transaminase (EC 2.6.1.62). Genes: bioA (SAMN06295945_1314, A0A240E113)
  (8S)-8-amino-7-oxononanoate + S-adenosyl-L-methionine = S-adenosyl-4-methylsulfanyl-2-oxobutanoate + (7R,8S)-7,8-diammoniononanoate [RHEA:16861]

Sub-pathway: biotin from 7,8-diaminononanoate
Step 1 of 2: dethiobiotin synthase (EC 6.3.3.3). Genes: bioD (SAMN06295945_1312, A0A240E364)
  (7R,8S)-7,8-diammoniononanoate + CO2 + ATP = (4R,5S)-dethiobiotin + ADP + phosphate + 3 H(+) [RHEA:15805]
Step 2 of 2: biotin synthase (EC 2.8.1.6). Genes: bioB (SAMN06295945_1315, A0A240E1Z7)
  (4R,5S)-dethiobiotin + (sulfur carrier)-SH + 2 reduced [2Fe-2S]-[ferredoxin] + 2 S-adenosyl-L-methionine = (sulfur carrier)-H + biotin + 2 5'-deoxyadenosine + 2 L-methionine + 2 oxidized [2Fe-2S]-[ferredoxin] [RHEA:22060]
